Ergothioneine biosynthesis in Mycolicibacterium cosmeticum

Class: Amino-acid biosynthesis. Proteins placed by automatic annotation (unreviewed entries).

Member: glutamate--cysteine ligase (EC 6.3.2.2). Genes: egtA (BN977_02492, W9AXP0)
  L-cysteine + L-glutamate + ATP = gamma-L-glutamyl-L-cysteine + ADP + phosphate + H(+) [RHEA:13285]
Member: L-histidine N(alpha)-methyltransferase (EC 2.1.1.44). Genes: egtD (BN977_02489, W9APK0)
  L-histidine + 3 S-adenosyl-L-methionine = hercynine + 3 S-adenosyl-L-homocysteine + 3 H(+) [RHEA:38471]
Member: gamma-glutamyl hercynylcysteine S-oxide synthase (EC 1.14.99.50). Genes: egtB (BN977_02491, W9AYN0)
  gamma-L-glutamyl-L-cysteine + hercynine + O2 = gamma-L-glutamyl-hercynylcysteine S-oxide + H2O [RHEA:42672]
Member: gamma-glutamyl hercynylcysteine S-oxide hydrolase (EC 3.5.1.118). Genes: egtC (BN977_02490, W9BKC9)
  gamma-L-glutamyl-hercynylcysteine S-oxide + H2O = S-(hercyn-2-yl)-L-cysteine S-oxide + L-glutamate [RHEA:42684]
Member: hercynylcysteine S-oxide lyase (EC 4.4.1.36). Genes: egtE (BN977_02488, W9AQC0)
  S-(hercyn-2-yl)-L-cysteine S-oxide + AH2 + H(+) = ergothioneine + pyruvate + A + NH4(+) [RHEA:42688]
